A KEGG organism pathway
Organism: Methanosarcina barkeri MS (Prokaryotes > Archaea > Methanobacteriota > Methanosarcina)
Projected from a reference pathway through KEGG orthologs, so not all of it need apply to this organism.

Reactions
  1D-myo-Inositol 3-phosphate => myo-Inositol. 1D-myo-Inositol 3-phosphate + H2O <=> myo-Inositol + Orthophosphate (R01187, EC 3.1.3.25). Catalysed by myo-inositol-1(or 4)-monophosphatase: MSBRM_2241.
  Inositol 1-phosphate => myo-Inositol. Inositol 1-phosphate + H2O <=> myo-Inositol + Orthophosphate (R01185, EC 3.1.3.25). Catalysed by myo-inositol-1(or 4)-monophosphatase: MSBRM_2241.
  Glycerone phosphate => D-Glyceraldehyde 3-phosphate. D-Glyceraldehyde 3-phosphate <=> Glycerone phosphate (R01015, EC 5.3.1.1). Catalysed by triosephosphate isomerase (TIM): MSBRM_0068.
  myo-Inositol 4-phosphate => myo-Inositol. myo-Inositol 4-phosphate + H2O <=> myo-Inositol + Orthophosphate (R01186, EC 3.1.3.25). Catalysed by myo-inositol-1(or 4)-monophosphatase: MSBRM_2241.
  D-Glucose 6-phosphate <=> 1D-myo-Inositol 3-phosphate (R07324, EC 5.5.1.4). Catalysed by myo-inositol-1-phosphate synthase: MSBRM_3462.

Name of this pathway: Inositol phosphate metabolism - Methanosarcina barkeri MS
KEGG pathway mby00562
Class: Metabolism > Carbohydrate metabolism
